A KEGG organism pathway
Organism: Polymorphum gilvum (Prokaryotes > Bacteria > Alphaproteobacteria > Polymorphum)
The steps and any description are KEGG's general ones. This genome's genes are matched to them by orthology.

## Genes
  SL003B_1311: Pyridoxal-dependent decarboxylase, C-terminal sheet domain protein [K01581; EC 4.1.1.17]
  SL003B_2999: Pyridoxal-dependent decarboxylase, pyridoxal binding domain protein [K01581; EC 4.1.1.17]
  fbcF (SL003B_1172): Ubiquinol-cytochrome c reductase iron-sulfur subunit [K00411; EC 7.1.1.8]

Name of this pathway: Efferocytosis - Polymorphum gilvum
KEGG pathway pgv04148
Class: Cellular Processes > Transport and catabolism
